Organism: Setaria italica
Source: MapMan bin assignment (PLAZA 5.0)

Genes assigned to this bin (1):
- Seita.5G236100

MapMan bin: Coenzyme metabolism > tetrapyrrol biosynthesis > siroheme biosynthesis > uroporphyrinogen III methyltransferase
Identifier: 7.12.3.1
Parent bin: Coenzyme metabolism > tetrapyrrol biosynthesis > siroheme biosynthesis
